Pathway: Lysosome - Spirosoma montaniterrae
KEGG pathway smon04142
Organism: Spirosoma montaniterrae (Prokaryotes > Bacteria > Bacteroidota > Spirosoma)
Derived from the reference map by orthology, which does not show that the pathway is active here.
Class: Cellular Processes > Transport and catabolism

Genes
* AWR27_03170: alpha-L-fucosidase [K01206; EC 3.2.1.51]
* AWR27_11405: alpha-L-fucosidase [K01206; EC 3.2.1.51]
* AWR27_11460: alpha-L-fucosidase [K01206; EC 3.2.1.51]
* AWR27_16210: alpha-L-fucosidase [K01206; EC 3.2.1.51]
* AWR27_04435: beta-N-acetylhexosaminidase [K12373; EC 3.2.1.52]
* AWR27_05340: beta-N-acetylhexosaminidase [K12373; EC 3.2.1.52]
* AWR27_08670: beta-N-acetylhexosaminidase [K12373; EC 3.2.1.52]
* AWR27_17950: beta-N-acetylhexosaminidase [K12373; EC 3.2.1.52]
* AWR27_07530: beta-mannosidase [K01192; EC 3.2.1.25]
* AWR27_17020: acetylglucosamine-6-sulfatase [K01137; EC 3.1.6.14]
* AWR27_05505: hypothetical protein [K01565; EC 3.10.1.1]
* AWR27_05510: sulfatase [K01565; EC 3.10.1.1]
* AWR27_22525: glycosylasparaginase [K01444; EC 3.5.1.26]
* AWR27_20390: gliding motility lipoprotein GldJ [K13444; EC 1.8.3.7]
